Chromatin organisation > histone chaperone activities > CAF1 histone chaperone complex
Triticum turgidum, MapMan bin assignment (PLAZA 5.0)

Identifier: 12.2.1
Parent bin: Chromatin organisation > histone chaperone activities
Child terms with annotated genes: Chromatin organisation > histone chaperone activities > CAF1 histone chaperone complex > component CAF1a/FAS1 (2); Chromatin organisation > histone chaperone activities > CAF1 histone chaperone complex > component CAF1b/FAS2 (2); Chromatin organisation > histone chaperone activities > CAF1 histone chaperone complex > component CAF1c/MSI (5)

Chromatin organisation > histone chaperone activities > CAF1 histone chaperone complex > component CAF1a/FAS1 (2):
TRITD5Av1G187240 TRITD5Bv1G177000

Chromatin organisation > histone chaperone activities > CAF1 histone chaperone complex > component CAF1b/FAS2 (2):
TRITD7Av1G171490, TRITD7Bv1G129160

Chromatin organisation > histone chaperone activities > CAF1 histone chaperone complex > component CAF1c/MSI (5):
TRITD5Bv1G175890, TRITD3Av1G168030, TRITD5Av1G199200, TRITD3Bv1G146250, TRITD5Av1G186050
